Gut microbiome atlas model msp_0848: Styrene degradation
Organism: unclassified Lachnospiraceae (metagenomic species pangenome msp_0848)
4 reactions.
The model file names no subsystems; reactions are grouped by the subsystem or pathway that their identifiers have in BiGG, VMH, KEGG or MetaCyc, so a group may be only a fragment of its pathway.

- O2 + 3-Vinylcatechol -> H+ + 2-Hydroxy-6-oxoocta-2,4,7-trienoate in the cytosol. rxn03704 (EC 1.13.11.2), no gene assigned.
- Acetate + Lactoyl-CoA <-> Acetyl-CoA + L-Lactate in the cytosol. rxn03798 (EC 2.8.3.1), no gene assigned.
- H2O + Acrylamide -> NH3 + Acrylate in the cytosol. AMID5 (EC 3.5.1.4), no gene assigned.
- NH3 + PACT -> 2 H2O + H+ + Benzyl cyanide in the cytosol. phenylacetonitrile aminohydrolase (EC 3.5.5.1), no gene assigned.